MapMan bin: Cell cycle organisation > mitosis and meiosis > meiotic recombination > meiotic double strand break initiation > meiotic topoisomerase-VI complex
Species: Dioscorea dumetorum
Database: MapMan bin assignment (PLAZA 5.0)
Identifier: 13.3.5.2.1
Parent bin: Cell cycle organisation > mitosis and meiosis > meiotic recombination > meiotic double strand break initiation
Child terms with annotated genes: Cell cycle organisation > mitosis and meiosis > meiotic recombination > meiotic double strand break initiation > meiotic topoisomerase-VI complex > component a/SPO11 (1); Cell cycle organisation > mitosis and meiosis > meiotic recombination > meiotic double strand break initiation > meiotic topoisomerase-VI complex > accessory component MIDGET (2); Cell cycle organisation > mitosis and meiosis > meiotic recombination > meiotic double strand break initiation > meiotic topoisomerase-VI complex > accessory component RHL1 (1)

Cell cycle organisation > mitosis and meiosis > meiotic recombination > meiotic double strand break initiation > meiotic topoisomerase-VI complex > component a/SPO11 (1):
DDU002G0501

Cell cycle organisation > mitosis and meiosis > meiotic recombination > meiotic double strand break initiation > meiotic topoisomerase-VI complex > accessory component MIDGET (2):
DDU325G0004, DDU506G0308

Cell cycle organisation > mitosis and meiosis > meiotic recombination > meiotic double strand break initiation > meiotic topoisomerase-VI complex > accessory component RHL1 (1):
DDU002G0535
